Clusters of the STRING functional association network
Organism: Alcaligenes faecalis

Structural constituent of ribosome: tsf, rpsB, rpsU, rpsP, rplS, rpsA, rpmE2, rpmB, rpmG, rpmF, rpsO, rplI, rpsR, rpsF, rplY, rpmH, tuf, rpsJ, rplC, rplD, rplW, rplB, rpsS, rplV, rplP, rpmC, rplN, rplX, rplE, rpsN, rpsH, rplF, rplR, rpsE, rpmD, rplO, secY, rpmJ, rpsM, rpsK, rpsD, rplQ, rpmA, rplU, rplM, rpsI, rpsT, rpmI, rplT, tuf-2, fusA-2, rpsG, rpsL, rplL, rplJ, rplA, rplK
Glutamine family amino acid biosynthetic process, and Lysine biosynthesis: argH, asd, proA, dapB, argA, ALO37806.1, dapA, dapA-2, dapF, ALO38371.1, argD, UZ73_10665, ALO38677.1, argE, lysA, argB, proB, argJ, argC, ALO39464.1, argG, argF, proC
Glutamine family amino acid biosynthetic process: argH, proA, argA, argD, argE, argB, proB, argJ, argC, argG, argF, proC
Arginine biosynthesis: argA, argD, argB, argJ, argC
Structural constituent of ribosome: rpsU, rpsP, rplS, rpsA, rpmE2, rpmB, rpmG, rpmF, rpsO, rplI, rpsR, rpsF, rplY, rpsJ, rplC, rplD, rplW, rplB, rpsS, rplV, rplP, rpmC, rplN, rplX, rplE, rpsN, rpsH, rplF, rplR, rpsE, rpmD, rplO, secY, rpmJ, rpsM, rpsK, rpsD, rplQ, rpmA, rplU, rplM, rpsI, rpsT, rpmI, rplT, fusA-2, rpsG, rpsL, rplL, rplJ, rplA, rplK
Lysine biosynthesis, and 4-hydroxy-tetrahydrodipicolinate synthase activity: asd, dapB, ALO37806.1, dapA, dapA-2, dapF, ALO38371.1, UZ73_10665, ALO38677.1, lysA, ALO39464.1
Monobactam biosynthesis: asd, dapB, ALO37806.1, dapA, dapA-2, ALO38371.1
Structural constituent of ribosome: rpsU, rpsP, rplS, rpmE2, rpmB, rpmG, rpmF, rpsO, rplI, rpsR, rpsF, rplY, rpsJ, rplC, rpsS, rpmC, rplN, rplO, rpsM, rpsD, rplQ, rpmA, rplU, rplM, rpsI, rpsT, rpmI, rplT, rplL, rplJ
Cysteine and methionine metabolism, and Threonine metabolic process: thrB, metE, ALO40222.1, cysM, serC, ALO37371.1, serB, serC-2, ALO37646.1, ALO37685.1, ALO37686.1, ALO37687.1, pdxA, cysS, ALO38094.1, metF, ahcY, metK, ALO38342.1, ampG, metW, metX, metC, ALO38707.1, ALO38718.1, ilvA, ALO39147.1, ALO39148.1, ALO39162.1, glyA-2, ALO39423.1, metC-2, ALO39786.1, metE-2, dsdA
Sulfur amino acid metabolic process, and Threonine metabolic process: thrB, metE, ALO40222.1, cysM, ALO37371.1, serB, ALO37646.1, ALO37685.1, ALO37686.1, ALO37687.1, cysS, metF, ahcY, metK, ALO38342.1, ampG, metW, metX, metC, ALO38707.1, ALO38718.1, ilvA, ALO39162.1, glyA-2, ALO39423.1, metC-2, metE-2, dsdA
Sulfur amino acid metabolic process, and Threonine metabolic process: thrB, metE, ALO40222.1, cysM, ALO37371.1, serB, ALO37685.1, ALO37686.1, ALO37687.1, cysS, metF, ahcY, metK, metC, ALO38707.1, ALO38718.1, ilvA, ALO39162.1, glyA-2, ALO39423.1, metC-2, metE-2, dsdA
Sulfur amino acid metabolic process, and Threonine biosynthetic process: thrB, metE, ALO40222.1, cysM, ALO37371.1, ALO37685.1, ALO37686.1, ALO37687.1, cysS, metF, ahcY, metK, metC, ALO39162.1, ALO39423.1, metC-2, metE-2
Cys/Met metabolism, pyridoxal phosphate-dependent enzyme, and S-methyltransferase activity: metE, ALO40222.1, metF, ahcY, metK, metC, ALO39162.1, ALO39423.1, metC-2, metE-2
One-carbon metabolic process, and Pterin-binding domain: metE, metF, ahcY, metK, ALO39162.1
Structural constituent of ribosome: rpmG, rpsR, rpsF, rpsJ, rplC, rpsS, rpmC, rplN, rplO, rpsM, rpsD, rplQ, rpmA, rpmI, rplT, rplL, rplJ
Cys/Met metabolism, pyridoxal phosphate-dependent enzyme: ALO40222.1, metC, ALO39423.1, metC-2, metE-2
Mixed, incl. Large ribosomal subunit, and Ribosomal protein S13-like, H2TH: rpsF, rpsS, rpmC, rplN, rplO, rpsM, rplQ
Serine/threonine dehydratase, pyridoxal-phosphate-binding site, and Serine hydroxymethyltransferase, pyridoxal phosphate binding site: serB, ALO38707.1, ALO38718.1, ilvA, glyA-2, dsdA
Ribonucleoside monophosphate metabolic process, and One carbon pool by folate: purF, folD, surE, ALO36956.1, ALO37025.1, purA, ALO37274.1, purD, glyA, glyA-3, ALO37577.1, pyrD, purH, pyrC, ALO37709.1, ALO37785.1, tilS, ALO37884.1, carB, carA, purM, purU, purK, purE, purC, upp, ALO38170.1, thyA, ALO38187.1, cpdA, fmt, def, amn, ALO38978.1, apt, pyrE, pyrF, ALO39578.1, ALO39709.1, ALO39725.1, adk, purN, purL, guaB, guaA, ALO40483.1, ALO40078.1, ALO40079.1, rdgB, purT
Nucleoside monophosphate biosynthetic process, and Xanthine/uracil permease: purF, folD, ALO37025.1, purA, ALO37274.1, purD, glyA, glyA-3, pyrD, purH, pyrC, ALO37884.1, carB, carA, purM, purU, purK, purE, purC, upp, ALO38170.1, thyA, ALO38187.1, fmt, def, ALO38978.1, pyrE, pyrF, purN, purL, ALO40483.1, ALO40078.1, ALO40079.1, purT
Purine biosynthesis, and Glycine biosynthetic process: purF, folD, purA, ALO37274.1, purD, glyA, glyA-3, purH, purM, purU, purK, purE, purC, thyA, ALO38187.1, fmt, def, purN, purL, purT
IMP metabolic process: purF, purA, ALO37274.1, purD, purH, purM, purK, purE, purC, purN, purL, purT
IMP metabolic process: purF, purD, purH, purM, purN, purL
One-carbon metabolism: folD, glyA, glyA-3, purU, thyA, ALO38187.1
UMP biosynthetic process, and Xanthine/uracil permease: ALO37025.1, pyrD, pyrC, ALO37884.1, carB, carA, upp, ALO38170.1, pyrE, pyrF, ALO40483.1
De novo UMP biosynthetic process: ALO37025.1, carB, carA, pyrE, pyrF, ALO40483.1
Mixed, incl. Purine-containing compound salvage, and Glutamine amidotransferase: surE, ALO36956.1, ALO37577.1, ALO37709.1, ALO37785.1, tilS, cpdA, amn, apt, ALO39578.1, ALO39709.1, ALO39725.1, adk, guaB, guaA, rdgB
Mixed, incl. Purine-containing compound salvage, and GMP biosynthesis: surE, ALO36956.1, ALO37577.1, ALO37785.1, amn, apt, ALO39578.1, ALO39709.1, guaB, guaA, rdgB
GMP biosynthesis, and Ham1 family: surE, ALO36956.1, guaB, guaA, rdgB
Mixed, incl. Pyridine nucleotide metabolic process, and Vitamin metabolic process: ALO36827.1, ALO36863.1, ribA, ALO37313.1, ALO37314.1, nadD, rsfS, rlmH, ALO37319.1, ALO37320.1, ALO37321.1, ALO37322.1, pncB, ppnK, recN, ALO40283.1, ALO37797.1, ALO37798.1, folP, folK, mutM, nadE, ALO38457.1, ALO38460.1, ALO38461.1, coaX, modD, panD, panB, folB, ribH, panC, nrdR, ribD, ALO39425.1, coaD, rsmD, ribB, ribH-2, nusB, ALO39435.1, ALO39592.1, ALO39593.1, ALO39657.1, rlmF, dut, coaBC, lspA, ALO39771.1, ALO40470.1, ALO39773.1, ALO39774.1, nadB, ALO39938.1, ALO40071.1, ALO40089.1
Mixed, incl. Riboflavin metabolic process, and Cellular modified amino acid biosynthetic process: ALO36827.1, ALO36863.1, ribA, folP, folK, mutM, ALO38457.1, ALO38460.1, ALO38461.1, coaX, panD, panB, folB, ribH, panC, nrdR, ribD, ALO39425.1, coaD, rsmD, ribB, ribH-2, nusB, rlmF, dut, coaBC, lspA, ALO39771.1, ALO40470.1, ALO39773.1, ALO39774.1, ALO40071.1
Riboflavin metabolic process, and Cellular modified amino acid biosynthetic process: ALO36863.1, ribA, folP, folK, ALO38457.1, ALO38460.1, ALO38461.1, coaX, panD, panB, folB, ribH, panC, nrdR, ribD, ribB, ribH-2, nusB, ALO40071.1
Riboflavin metabolic process, and Folic acid metabolic process: ALO36863.1, ribA, folP, folK, folB, ribH, nrdR, ribD, ribB, ribH-2, nusB, ALO40071.1
Riboflavin biosynthesis: ribA, ribH, ribD, ribB, ribH-2, ALO40071.1
Mixed, incl. Pantothenate biosynthesis, and Serine hydrolase (FSH1): ALO38457.1, ALO38460.1, ALO38461.1, coaX, panD, panB, panC
Mixed, incl. Zinc-binding ribosomal protein, and Large ribosomal subunit rRNA binding: rpmG, rpsJ, rplC, rplL, rplJ
Mixed, incl. Coenzyme A metabolic process, and rRNA methylation: ALO36827.1, mutM, ALO39425.1, coaD, rsmD, rlmF, dut, coaBC, lspA, ALO39771.1, ALO40470.1, ALO39773.1, ALO39774.1
Mixed, incl. dUTPase, and Flavoprotein: rlmF, dut, coaBC, lspA, ALO39771.1
Coenzyme A metabolic process, and Zinc finger, FPG/IleRS-type: ALO36827.1, mutM, ALO39425.1, coaD, rsmD
Mixed, incl. Pyridine nucleotide metabolic process, and NAD(P)+ transhydrogenase activity: ALO37313.1, ALO37314.1, nadD, rsfS, rlmH, ALO37319.1, ALO37320.1, ALO37321.1, ALO37322.1, pncB, ppnK, recN, ALO40283.1, ALO37797.1, ALO37798.1, nadE, modD, ALO39435.1, ALO39592.1, ALO39593.1, ALO39657.1, nadB, ALO39938.1, ALO40089.1
